Pathway: Terpenoid backbone biosynthesis - Chromobacterium violaceum
KEGG pathway cvi00900
Organism: Chromobacterium violaceum (Prokaryotes > Bacteria > Betaproteobacteria > Chromobacterium)
Derived from the reference map by orthology, which does not show that the pathway is active here.
Class: Metabolism > Metabolism of terpenoids and polyketides

C5 isoprenoid biosynthesis, non-mevalonate pathway (module M00096, partly present)
1. D-Glyceraldehyde 3-phosphate + Pyruvate <=> 1-Deoxy-D-xylulose 5-phosphate. Pyruvate + D-Glyceraldehyde 3-phosphate <=> 1-Deoxy-D-xylulose 5-phosphate + CO2 (R05636, EC 2.2.1.7). Catalysed by 1-deoxy-D-xylulose-5-phosphate synthase: dxs (CV_2692).
2. 1-Deoxy-D-xylulose 5-phosphate => 2-C-Methyl-D-erythritol 4-phosphate. 2-C-Methyl-D-erythritol 4-phosphate + NADP+ <=> 1-Deoxy-D-xylulose 5-phosphate + NADPH + H+ (R05688, EC 1.1.1.267). Catalysed by 1-deoxy-D-xylulose-5-phosphate reductoisomerase: dxr (CV_2202).
3. 2-C-Methyl-D-erythritol 4-phosphate => 4-(Cytidine 5'-diphospho)-2-C-methyl-D-erythritol. 2-C-Methyl-D-erythritol 4-phosphate + CTP <=> 4-(Cytidine 5'-diphospho)-2-C-methyl-D-erythritol + Diphosphate (R05633, EC 2.7.7.60). Catalysed by 2-C-methyl-D-erythritol 4-phosphate cytidylyltransferase: ispD (CV_1258).
4. 4-(Cytidine 5'-diphospho)-2-C-methyl-D-erythritol => 2-Phospho-4-(cytidine 5'-diphospho)-2-C-methyl-D-erythritol. 4-(Cytidine 5'-diphospho)-2-C-methyl-D-erythritol + ATP <=> 2-Phospho-4-(cytidine 5'-diphospho)-2-C-methyl-D-erythritol + ADP (R05634, EC 2.7.1.148). Catalysed by 4-diphosphocytidyl-2-C-methyl-D-erythritol kinase: ispE (CV_4059).
5. 2-Phospho-4-(cytidine 5'-diphospho)-2-C-methyl-D-erythritol => 2-C-Methyl-D-erythritol 2,4-cyclodiphosphate. 2-Phospho-4-(cytidine 5'-diphospho)-2-C-methyl-D-erythritol <=> 2-C-Methyl-D-erythritol 2,4-cyclodiphosphate + CMP (R05637, EC 4.6.1.12). Catalysed by 2-C-methyl-D-erythritol 2,4-cyclodiphosphate synthase: ispF (CV_1259).
6. 2-C-Methyl-D-erythritol 2,4-cyclodiphosphate => 1-Hydroxy-2-methyl-2-butenyl 4-diphosphate. 2-C-Methyl-D-erythritol 2,4-cyclodiphosphate + 2 Reduced ferredoxin <=> 1-Hydroxy-2-methyl-2-butenyl 4-diphosphate + H2O + 2 Oxidized ferredoxin (R08689, EC 1.17.7.1). Catalysed by (E)-4-hydroxy-3-methylbut-2-enyl-diphosphate synthase: CV_3538. Alternatively: 1-Hydroxy-2-methyl-2-butenyl 4-diphosphate + H2O + Oxidized flavodoxin <=> 2-C-Methyl-D-erythritol 2,4-cyclodiphosphate + Reduced flavodoxin (R10859, EC 1.17.7.3). Catalysed by (E)-4-hydroxy-3-methylbut-2-enyl-diphosphate synthase: CV_3538.
7. 1-Hydroxy-2-methyl-2-butenyl 4-diphosphate => Isopentenyl diphosphate. 1-Hydroxy-2-methyl-2-butenyl 4-diphosphate + 2 Reduced ferredoxin + 2 H+ <=> Isopentenyl diphosphate + 2 Oxidized ferredoxin + H2O (R05884, EC 1.17.7.4). Catalysed by 4-hydroxy-3-methylbut-2-en-1-yl diphosphate reductase: lytB (CV_3567).
8. Isopentenyl diphosphate <=> Dimethylallyl diphosphate. Reaction R01123. No gene is listed for this step.

C10-C20 isoprenoid biosynthesis, bacteria (module M00364, partly present)
1. Dimethylallyl diphosphate + Isopentenyl diphosphate => Geranyl diphosphate. Dimethylallyl diphosphate + Isopentenyl diphosphate <=> Diphosphate + Geranyl diphosphate (R01658, EC 2.5.1.1). Catalysed by farnesyl diphosphate synthase: ispA (CV_2691); geranylgeranyl diphosphate synthase, type I: ispA (CV_3958).
2. Geranyl diphosphate + Isopentenyl diphosphate => trans,trans-Farnesyl diphosphate. Geranyl diphosphate + Isopentenyl diphosphate <=> Diphosphate + trans,trans-Farnesyl diphosphate (R02003, EC 2.5.1.10). Catalysed by farnesyl diphosphate synthase: ispA; geranylgeranyl diphosphate synthase, type I: ispA.
3. trans,trans-Farnesyl diphosphate + Isopentenyl diphosphate => Geranylgeranyl diphosphate. trans,trans-Farnesyl diphosphate + Isopentenyl diphosphate <=> Diphosphate + Geranylgeranyl diphosphate (R02061, EC 2.5.1.29). Catalysed by geranylgeranyl diphosphate synthase, type I: ispA.

Further reactions
- Acetyl-CoA <=> Acetoacetyl-CoA. 2 Acetyl-CoA <=> CoA + Acetoacetyl-CoA (R00238, EC 2.3.1.9). Catalysed by acetyl-CoA C-acetyltransferase: atoB (CV_2088), phaA (CV_2790).
- (S)-3-Hydroxy-3-methylglutaryl-CoA => (R)-Mevalonate. (R)-Mevalonate + CoA + 2 NADP+ <=> (S)-3-Hydroxy-3-methylglutaryl-CoA + 2 NADPH + 2 H+ (R02082, EC 1.1.1.34). Catalysed by hydroxymethylglutaryl-CoA reductase (NADPH): CV_1806.
- trans-Anhydromevalonate 5-phosphate => Isopentenyl phosphate. trans-Anhydromevalonate 5-phosphate <=> Isopentenyl phosphate + CO2 (R12895, EC 4.1.1.126). Catalysed by flavin prenyltransferase: ubiX (CV_3337).
- Isopentenyl phosphate => Isopentenyl diphosphate. ATP + Isopentenyl phosphate <=> ADP + Isopentenyl diphosphate (R10093, EC 2.7.4.26). Catalysed by isopentenyl phosphate kinase: CV_3960.
- 1-Hydroxy-2-methyl-2-butenyl 4-diphosphate => Dimethylallyl diphosphate. Dimethylallyl diphosphate + 2 Oxidized ferredoxin + H2O <=> 1-Hydroxy-2-methyl-2-butenyl 4-diphosphate + 2 Reduced ferredoxin + 2 H+ (R08210, EC 1.17.7.4). Catalysed by 4-hydroxy-3-methylbut-2-en-1-yl diphosphate reductase: lytB.
- trans,trans-Farnesyl diphosphate => di-trans,poly-cis-Undecaprenyl diphosphate. trans,trans-Farnesyl diphosphate + 8 Isopentenyl diphosphate <=> di-trans,poly-cis-Undecaprenyl diphosphate + 8 Diphosphate (R06447, EC 2.5.1.31). Catalysed by undecaprenyl diphosphate synthase: uppS (CV_2200).
- trans,trans-Farnesyl diphosphate => all-trans-Octaprenyl diphosphate. trans,trans-Farnesyl diphosphate + 5 Isopentenyl diphosphate <=> all-trans-Octaprenyl diphosphate + 5 Diphosphate (R09248, EC 2.5.1.90). Catalysed by octaprenyl-diphosphate synthase: ispB (CV_0847).
- S-Farnesyl protein => Protein C-terminal S-farnesyl-L-cysteine. S-Farnesyl protein + H2O <=> Protein C-terminal S-farnesyl-L-cysteine + Peptide (R09845, EC 3.4.24.84). Catalysed by STE24 endopeptidase: CV_2367.
